# Nitrogen metabolism - Corynebacterium guangdongense
KEGG pathway cgf00910
Organism: Corynebacterium guangdongense (Prokaryotes > Bacteria > Actinomycetota > Corynebacterium)
Projected from a reference pathway through KEGG orthologs, so not all of it need apply to this organism.
Class: Metabolism > Energy metabolism

The biological process of the nitrogen cycle is a complex interplay among different microorganisms catalyzing different reactions, where nitrogen is found in various oxidation states ranging from +5 in nitrate to -3 in ammonia. The core nitrogen cycle involves four reduction pathways and two oxidation pathways. Nitrogen fixation is the process of reducing atmospheric molecular nitrogen to ammonia, a biologically useful reduced form incorporated into amino acids and other vital compounds. The ability of fixing atmospheric nitrogen by the nitrogenase enzyme complex is present in restricted prokaryotes (diazotrophs). The other reduction pathways are assimilatory nitrate reduction and dissimilatory nitrate reduction both for conversion to ammonia, and denitrification. Denitrification is a respiration in which nitrate or nitrite is reduced as a terminal electron acceptor under low oxygen or anoxic conditions, producing gaseous nitrogen compounds (N2, NO and N2O) to the atmosphere. The two oxidation pathways are nitrification and anaerobic ammonium oxidation (anammox). Nitrification is the oxidation of ammonia (NH3) with oxygen into nitrite followed by the oxidation of nitrite into nitrate. The first step is performed by ammonia-oxidizing microorganisms (e.g., Nitrosomonas and Nitrosococcus) and the second step by nitrite-oxidizing microorganisms (e.g., Nitrobacter). Anammox is a biochemical process of oxidizing ammonium (NH4+) into dinitrogen gas (N2) using nitrite as an electron acceptor. It occurs in the anammoxosome, a membrane bound compartment inside the cytoplasm, of anammox bacteria (e.g., Planctomycetes).

## Dissimilatory nitrate reduction, nitrate => ammonia (module M00530, complete in this genome)
1. Nitrate => Nitrite. Nitrite + Acceptor + H2O <=> Nitrate + Reduced acceptor (R00798, EC 1.7.99.-). Catalysed by nitrate reductase / nitrite oxidoreductase, alpha subunit: narG (CGUA_05400); nitrate reductase / nitrite oxidoreductase, beta subunit: narY (CGUA_05395); nitrate reductase gamma subunit: narX1 (CGUA_05385). Alternatively: Nitrate + Hydroquinone <=> Nitrite + Quinone + H2O (R09497, EC 1.7.5.1). Catalysed by nitrate reductase / nitrite oxidoreductase, alpha subunit: narG; nitrate reductase / nitrite oxidoreductase, beta subunit: narY; nitrate reductase gamma subunit: narX1.
2. Nitrite => Ammonia. Ammonia + 3 NAD+ + 2 H2O <=> Nitrite + 3 NADH + 3 H+ (R00787, EC 1.7.1.15). Catalysed by nitrite reductase (NADH) large subunit: nasD (CGUA_02505); nitrite reductase (NADH) small subunit: nirD (CGUA_02510).

## Denitrification, nitrate => nitrogen (module M00529, partly present)
1. Nitrate <=> Nitrite. Reaction R00798 (narG, narY, narX1), as in step 1 of module M00530.
2. Nitrite => Nitric oxide. Nitric oxide + H2O + Ferricytochrome c <=> Nitrite + Ferrocytochrome c + H+ (R00783, EC 1.7.2.1). Catalysed by nitrite reductase (NO-forming): aniA (CGUA_05435). Alternatively: Nitric oxide + H2O + Oxidized azurin <=> Nitrite + Reduced azurin + H+ (R00785, EC 1.7.2.1). Catalysed by nitrite reductase (NO-forming): aniA.
3. Nitric oxide => Nitrous oxide. Reaction R00294. No gene is listed for this step.
4. Nitrous oxide => Nitrogen. Reaction R02804. No gene is listed for this step.

## Further reactions
* Ammonia => L-Glutamine. ATP + L-Glutamate + Ammonia <=> ADP + Orthophosphate + L-Glutamine (R00253, EC 6.3.1.2). Catalysed by glutamine synthetase: glnA1 (CGUA_08955), glnA2 (CGUA_09005), glnA3 (CGUA_09065).
* L-Glutamate <=> Ammonia. L-Glutamate + NADP+ + H2O <=> 2-Oxoglutarate + Ammonia + NADPH + H+ (R00248, EC 1.4.1.4). Catalysed by glutamate dehydrogenase (NADP+): gdhA (CGUA_08325).
* CO2 => HCO3-. HCO3- + H+ <=> CO2 + H2O (R10092, EC 4.2.1.1). Catalysed by carbonic anhydrase: mtcA2 (CGUA_11490); carbonic anhydrase: epsM (CGUA_00560).
* 2-Nitropropane => Nitrite. Ethylnitronate + Oxygen + Reduced FMN <=> Acetaldehyde + Nitrite + FMN + H2O (R00025, EC 1.13.12.16). Catalysed by nitronate monooxygenase: CGUA_04340.

## Other genes on the map
* narK (CGUA_05405): Nitrate/nitrite transporter NarK [K02575]
* cmpC (CGUA_00350): Bicarbonate transport ATP-binding protein CmpC [K15576]
* cmpB (CGUA_00345): Bicarbonate transport system permease protein CmpB [K15577]
* cmpD (CGUA_00340): Bicarbonate transport ATP-binding protein CmpD [K15578; EC 7.3.2.4]

## Modules complete in this genome
* Dissimilatory nitrate reduction, nitrate => ammonia (M00530)
